L-homocysteine biosynthesis in Amycolatopsis lurida NRRL 2430

Class: Amino-acid biosynthesis. Proteins placed by automatic annotation (unreviewed entries).

Sub-pathway: L-homocysteine from S-adenosyl-L-homocysteine
Step 1 of 1: adenosylhomocysteinase (EC 3.13.2.1). Genes: ahcY (BB31_07825, A0A2P2FYI4), ahcY (BB31_02535, A0A2P2G0T6)
  S-adenosyl-L-homocysteine + H2O = L-homocysteine + adenosine [RHEA:21708]
